2-deoxy-D-ribose 1-phosphate degradation in Pontibacillus yanchengensis Y32

Class: Carbohydrate degradation. Proteins placed by automatic annotation (unreviewed entries).

Sub-pathway: D-glyceraldehyde 3-phosphate and acetaldehyde from 2-deoxy-alpha-D-ribose 1-phosphate
Step 2 of 2: deoxyribose-phosphate aldolase (EC 4.1.2.4). Genes: deoC (N782_07205, A0A0A2TV23)
  2-deoxy-D-ribose 5-phosphate = D-glyceraldehyde 3-phosphate + acetaldehyde [RHEA:12821]
